XMP biosynthesis via de novo pathway in Sporosarcina globispora

Class: Purine metabolism. Proteins placed by automatic annotation (unreviewed entries).

Sub-pathway: XMP from IMP
Step 1 of 1: IMP dehydrogenase (EC 1.1.1.205). Genes: guaB (AF332_03220, A0A0M0G813)
  IMP + NAD(+) + H2O = XMP + NADH + H(+) [RHEA:11708]
